# Amino sugar and nucleotide sugar metabolism - Lysobacter yananisis
KEGG pathway lya00520
Organism: Lysobacter yananisis (Prokaryotes > Bacteria > other Gammaproteobacteria > Lysobacter)
Projected from a reference pathway through KEGG orthologs, so not all of it need apply to this organism.
Class: Metabolism > Glycan biosynthesis and metabolism

## UDP-MurNAc biosynthesis, Fru-6P => UDP-MurNAc (module M00995, complete in this genome)
(1) D-Fructose 6-phosphate => D-Glucosamine 6-phosphate. L-Glutamine + D-Fructose 6-phosphate <=> L-Glutamate + D-Glucosamine 6-phosphate (R00768, EC 2.6.1.16). Catalysed by glutamine---fructose-6-phosphate transaminase (isomerizing): glmS (RDV84_02990), RDV84_07535, glmS (RDV84_20985).
(2) D-Glucosamine 6-phosphate <=> alpha-D-Glucosamine 1-phosphate. alpha-D-Glucosamine 1-phosphate <=> D-Glucosamine 6-phosphate (R02060, EC 5.4.2.10). Catalysed by phosphoglucosamine mutase: glmM (RDV84_21435).
(3) alpha-D-Glucosamine 1-phosphate => N-Acetyl-alpha-D-glucosamine 1-phosphate. Acetyl-CoA + alpha-D-Glucosamine 1-phosphate <=> CoA + N-Acetyl-alpha-D-glucosamine 1-phosphate (R05332, EC 2.3.1.157). Catalysed by bifunctional UDP-N-acetylglucosamine pyrophosphorylase / glucosamine-1-phosphate N-acetyltransferase: glmU (RDV84_03035).
(4) N-Acetyl-alpha-D-glucosamine 1-phosphate => UDP-N-acetyl-alpha-D-glucosamine. UTP + N-Acetyl-alpha-D-glucosamine 1-phosphate <=> Diphosphate + UDP-N-acetyl-alpha-D-glucosamine (R00416, EC 2.7.7.23). Catalysed by bifunctional UDP-N-acetylglucosamine pyrophosphorylase / glucosamine-1-phosphate N-acetyltransferase: glmU.
(5) UDP-N-acetyl-alpha-D-glucosamine => UDP-N-acetyl-3-(1-carboxyvinyl)-D-glucosamine. Phosphoenolpyruvate + UDP-N-acetyl-alpha-D-glucosamine <=> UDP-N-acetyl-3-(1-carboxyvinyl)-D-glucosamine + Orthophosphate (R00660, EC 2.5.1.7). Catalysed by UDP-N-acetylglucosamine 1-carboxyvinyltransferase: murA (RDV84_00755).
(6) UDP-N-acetyl-3-(1-carboxyvinyl)-D-glucosamine => UDP-N-acetylmuramate. UDP-N-acetylmuramate + NAD+ <=> UDP-N-acetyl-3-(1-carboxyvinyl)-D-glucosamine + NADH + H+ (R03191, EC 1.3.1.98). Catalysed by UDP-N-acetylmuramate dehydrogenase: murB (RDV84_23355). Alternatively: UDP-N-acetylmuramate + NADP+ <=> UDP-N-acetyl-3-(1-carboxyvinyl)-D-glucosamine + NADPH + H+ (R03192, EC 1.3.1.98). Catalysed by UDP-N-acetylmuramate dehydrogenase: murB.

## UDP-MurNAc biosynthesis, anhMurNAc => UDP-MurNAc (module M00996, complete in this genome)
(1) 1,6-Anhydro-N-acetyl-beta-muramate => N-Acetylmuramic acid 6-phosphate. ATP + 1,6-Anhydro-N-acetyl-beta-muramate + H2O <=> ADP + N-Acetylmuramic acid 6-phosphate (R12755, EC 2.7.1.170). Catalysed by anhydro-N-acetylmuramic acid kinase: RDV84_05310.
(2) N-Acetylmuramic acid 6-phosphate => N-Acetylmuramate. N-Acetylmuramic acid 6-phosphate + H2O <=> N-Acetylmuramate + Orthophosphate (R11785, EC 3.1.3.105). Catalysed by N-acetyl-D-muramate 6-phosphate phosphatase: RDV84_22970.
(3) N-Acetylmuramate => N-Acetylmuramic acid alpha-1-phosphate. N-Acetylmuramate + ATP <=> N-Acetylmuramic acid alpha-1-phosphate + ADP (R11024, EC 2.7.1.221). Catalysed by N-acetylmuramate 1-kinase: RDV84_00625.
(4) N-Acetylmuramic acid alpha-1-phosphate => UDP-N-acetylmuramate. N-Acetylmuramic acid alpha-1-phosphate + UTP <=> UDP-N-acetylmuramate + Diphosphate (R11025, EC 2.7.7.99). Catalysed by N-acetyl-alpha-D-muramate 1-phosphate uridylyltransferase: RDV84_00630.

## UDP-Glc biosynthesis, Glc => UDP-Glc (module M00549, complete in this genome)
(1) alpha-D-Glucose => alpha-D-Glucose 6-phosphate. ATP + alpha-D-Glucose <=> ADP + alpha-D-Glucose 6-phosphate (R01786, EC 2.7.1.2). Catalysed by glucokinase: RDV84_07700, glk (RDV84_14490), glk (RDV84_18535).
(2) alpha-D-Glucose 6-phosphate <=> D-Glucose 1-phosphate. D-Glucose 1-phosphate <=> alpha-D-Glucose 6-phosphate (R00959, EC 5.4.2.2). Catalysed by phosphomannomutase / phosphoglucomutase: RDV84_05345.
(3) D-Glucose 1-phosphate <=> UDP-glucose. UTP + D-Glucose 1-phosphate <=> Diphosphate + UDP-glucose (R00289, EC 2.7.7.9). Catalysed by UTP--glucose-1-phosphate uridylyltransferase: galU (RDV84_17830).

## GDP-Man biosynthesis, Fru-6P => GDP-Man (module M01000, complete in this genome)
(1) D-Fructose 6-phosphate <=> D-Mannose 6-phosphate. D-Mannose 6-phosphate <=> D-Fructose 6-phosphate (R00772, EC 5.3.1.8). Catalysed by mannose-1-phosphate guanylyltransferase / mannose-6-phosphate isomerase: RDV84_11870.
(2) D-Mannose 6-phosphate <=> D-Mannose 1-phosphate (R01818, EC 5.4.2.8). Catalysed by phosphomannomutase / phosphoglucomutase: RDV84_05345.
(3) D-Mannose 1-phosphate <=> GDP-mannose. GTP + D-Mannose 1-phosphate <=> Diphosphate + GDP-mannose (R00885, EC 2.7.7.13). Catalysed by mannose-1-phosphate guanylyltransferase / mannose-6-phosphate isomerase: RDV84_11870.

## UDP-GlcA/GalA biosynthesis, UDP-Glc => UDP-GlcA => UDP-GalA (module M00999, complete in this genome)
(1) UDP-glucose => UDP-glucuronate. UDP-glucose + H2O + 2 NAD+ <=> UDP-glucuronate + 2 NADH + 2 H+ (R00286, EC 1.1.1.22). Catalysed by UDPglucose 6-dehydrogenase: RDV84_18860.
(2) UDP-glucuronate <=> UDP-D-galacturonate (R01385, EC 5.1.3.6). Catalysed by UDP-glucuronate 4-epimerase: RDV84_05690.

## Further reactions
N-Acetyl-D-glucosamine => N-Acetyl-D-glucosamine 6-phosphate. ATP + N-Acetyl-D-glucosamine <=> ADP + N-Acetyl-D-glucosamine 6-phosphate (R01201, EC 2.7.1.59). Catalysed by N-acetylglucosamine kinase: RDV84_14515.
UDP-glucose <=> UDP-alpha-D-galactose (R00291, EC 5.1.3.2). Catalysed by UDP-glucose 4-epimerase: galE (RDV84_13590), galE (RDV84_19910), galE (RDV84_19995).
UDP-N-acetyl-alpha-D-glucosamine <=> UDP-N-acetyl-D-mannosamine (R00420, EC 5.1.3.14). Catalysed by UDP-N-acetylglucosamine 2-epimerase (non-hydrolysing): wecB (RDV84_20930).
Chitin => N-Acetyl-D-glucosamine. Chitin + H2O <=> N-Acetyl-D-glucosamine + Chitin (R01206, EC 3.2.1.14). Catalysed by chitinase: RDV84_01065, RDV84_04360.
N-Acetyl-D-glucosamine 6-phosphate => D-Glucosamine 6-phosphate. N-Acetyl-D-glucosamine 6-phosphate + H2O <=> D-Glucosamine 6-phosphate + Acetate (R02059, EC 3.5.1.25). Catalysed by N-acetylglucosamine-6-phosphate deacetylase: nagA (RDV84_07530), nagA (RDV84_14500).
N-Acetyl-D-glucosamine => N-Acetyl-alpha-D-glucosamine 1-phosphate. N-Acetyl-D-glucosamine + ATP <=> N-Acetyl-alpha-D-glucosamine 1-phosphate + ADP (R08968, EC 2.7.1.162, 2.7.1.-). Catalysed by N-acetylmuramate 1-kinase: RDV84_00625.
Chitin => Chitobiose. Chitin + H2O <=> Chitobiose + Chitin (R02334, EC 3.2.1.14). Catalysed by chitinase: RDV84_01065, RDV84_04360.
Chitobiose => N-Acetyl-D-glucosamine. Chitobiose + H2O <=> 2 N-Acetyl-D-glucosamine (R00022, EC 3.2.1.52). Catalysed by beta-N-acetylhexosaminidase: nagZ (RDV84_23520); hexosaminidase: RDV84_07690, RDV84_20855.
alpha-D-Glucose 6-phosphate <=> beta-D-Fructose 6-phosphate (R02740, EC 5.3.1.9). Catalysed by glucose-6-phosphate isomerase: pgi (RDV84_16705).
alpha-D-Glucose 6-phosphate <=> D-Fructose 6-phosphate (R13199, EC 5.3.1.9). Catalysed by glucose-6-phosphate isomerase: pgi.
D-Glucose 1-phosphate => dTDP-glucose. dTTP + D-Glucose 1-phosphate <=> Diphosphate + dTDP-glucose (R02328, EC 2.7.7.24). Catalysed by glucose-1-phosphate thymidylyltransferase: rfbA (RDV84_14570).
D-Mannose => D-Mannose 6-phosphate. Protein N(pi)-phospho-L-histidine + D-Mannose <=> Protein histidine + D-Mannose 6-phosphate (R02630, EC 2.7.1.191). Catalysed by mannose PTS system EIIA component: RDV84_00825.
D-Fructose => D-Fructose 6-phosphate. ATP + D-Fructose <=> ADP + D-Fructose 6-phosphate (R00760, EC 2.7.1.4). Catalysed by fructokinase: RDV84_04785.

## Modules complete in this genome
UDP-Glc biosynthesis, Glc => UDP-Glc (M00549)
UDP-GlcNAc biosynthesis, prokaryotes, Fru-6P => UDP-GlcNAc (M00909)
UDP-MurNAc biosynthesis, Fru-6P => UDP-MurNAc (M00995)
UDP-GlcA/GalA biosynthesis, UDP-Glc => UDP-GlcA => UDP-GalA (M00999)
UDP-MurNAc biosynthesis, anhMurNAc => UDP-MurNAc (M00996)
GDP-Man biosynthesis, Fru-6P => GDP-Man (M01000)
